Protein pupylation in Glutamicibacter uratoxydans

Class: Protein modification. Proteins placed by automatic annotation (unreviewed entries).

Other members. Genes: pafA (AUR04nite_02780, A0A4Y4DIF9)
